Glycogen metabolism in Echeneis naucrates

Class: Glycan biosynthesis. Proteins placed by automatic annotation (unreviewed entries).

Other members. Genes: phka1a (A0A665VTI3), phka2 (A0A665VVC8), phkb (A0A665W1Y2)
